# Multi-process regulation > phosphatidylinositol and inositol phosphate system > biosynthesis > inositol phosphate kinase activities > inositol polyphosphate kinase (ITPK)

Organism: Musa acuminata
Source: MapMan bin assignment (PLAZA 5.0)

Genes assigned to this bin (6):
Ma02_g14010 Ma03_g05960 Ma03_g16100 Ma03_g27370 Ma04_g17550 Ma07_g06870

Identifier: 27.5.1.5.3
Parent bin: Multi-process regulation > phosphatidylinositol and inositol phosphate system > biosynthesis > inositol phosphate kinase activities
